One subsystem of Gut microbiome atlas model msp_1556, a genome-scale metabolic model of Holdemania filiformis (metagenomic species pangenome msp_1556): 37 reactions.
The model file names no subsystems; reactions are grouped by the subsystem or pathway that their identifiers have in BiGG, VMH, KEGG or MetaCyc, so a group may be only a fragment of its pathway.

reaction | equation | compartment | EC | gene rule | PMID
Cytidine-5'-monophosphate phosphoribo(deoxyribo)hydrolase | H2O + CMP <-> ribose-5-phosphate + Cytosine | cytosol | 3.2.2.10 | - | -
Cytidine-5'-monophosphate phosphohydrolase | H2O + CMP -> Phosphate + H+ + Cytidine | cytosol | 3.1.3.5, 3.1.3.5 | - | -
ATP:cytidine 5'-phosphotransferase | ATP + Cytidine -> ADP + CMP | cytosol | 2.7.1.48 | - | -
UTP:cytidine 5'-phosphotransferase | UTP + Cytidine -> UDP + CMP | cytosol | 2.7.1.48 | - | -
GTP:cytidine 5'-phosphotransferase | GTP + Cytidine -> GDP + CMP | cytosol | 2.7.1.48 | - | -
ITP:cytidine 5'-phosphotransferase | ITP + Cytidine -> CMP + IDP | cytosol | 2.7.1.48 | - | -
Cytidine aminohydrolase | H2O + H+ + Cytidine -> NH3 + Uridine | cytosol | 3.5.4.5 | - | -
ATP:uridine 5'-phosphotransferase | ATP + Uridine -> ADP + UMP | cytosol | 2.7.1.48 | - | -
ATP:nucleoside-phosphate phosphotransferase | ATP + UMP <-> ADP + UDP | cytosol | 2.7.4.4, 2.7.4.14, 2.7.4.22, 2.7.4.- | - | -
Uridine 5'-monophosphate phosphohydrolase | H2O + UMP -> Phosphate + H+ + Uridine | cytosol | 3.1.3.5, 3.1.3.5 | - | -
UTP:uridine 5'-phosphotransferase | UTP + Uridine -> UDP + UMP | cytosol | 2.7.1.48 | - | -
GTP:uridine 5'-phosphotransferase | GTP + Uridine -> GDP + UMP | cytosol | 2.7.1.48 | - | -
ITP:uridine 5'-phosphotransferase | ITP + Uridine -> IDP + UMP | cytosol | 2.7.1.48 | - | -
Uridine:orthophosphate ribosyltransferase | Phosphate + H+ + Uridine <-> Uracil + Ribose 1-phosphate | cytosol | 2.4.2.2, 2.4.2.3 | - | -
deoxyuridine:orthophosphate 2-deoxy-D-ribosyltransferase | Phosphate + H+ + Deoxyuridine <-> Uracil + deoxyribose-1-phosphate | cytosol | 2.4.2.1, 2.4.2.4, 2.4.2.23, 2.4.2.2 | - | -
dGTP:uridine 5'-phosphotransferase | dGTP + Uridine -> UMP + dGDP | cytosol | 2.7.1.48 | - | -
dUTP:uridine 5'-phosphotransferase | Uridine + dUTP -> UMP + dUDP | cytosol | 2.7.1.48 | - | -
dGTP:cytidine 5'-phosphotransferase | dGTP + Cytidine -> CMP + dGDP | cytosol | 2.7.1.48 | - | -
dUTP:cytidine 5'-phosphotransferase | dUTP + Cytidine -> CMP + dUDP | cytosol | 2.7.1.48 | - | -
UTP:ammonia ligase(ADP-forming) | ATP + NH3 + UTP <-> ADP + Phosphate + CTP + 2 H+ | cytosol | 6.3.4.2 | - | -
UTP:ammonia ligase(ADP-forming) | H2O + ATP + L-Glutamine + UTP -> ADP + Phosphate + L-Glutamate + CTP + 2 H+ | cytosol | 6.3.4.2 | - | -
Carbon-dioxide:L-glutamine amido-ligase (ADP-forming, | H2O + 2 ATP + L-Glutamine + H2CO3 -> 2 ADP + Phosphate + L-Glutamate + H+ + Carbamoylphosphate | cytosol | 6.3.5.5 | - | -
Carbamoyl-phosphate:L-aspartate carbamoyltransferase | L-Aspartate + Carbamoylphosphate -> Phosphate + 2 H+ + N-Carbamoyl-L-aspartate | cytosol | 2.1.3.2 | - | -
(S)-Dihydroorotate amidohydrolase | H2O + S-Dihydroorotate <-> H+ + N-Carbamoyl-L-aspartate | cytosol | 3.5.2.3 | - | -
ATP:dTMP phosphotransferase | ATP + dTMP <-> ADP + dTDP | cytosol | 2.7.4.12, 2.7.4.9 | - | -
5,6-Dihydrouracil amidohydrolase | H2O + Hydrouracil -> H+ + 3-Ureidopropanoate | cytosol | 3.5.2.2 | - | -
N-Carbamoyl-beta-alanine amidohydrolase | H2O + 2 H+ + 3-Ureidopropanoate -> CO2 + NH3 + beta-Alanine | cytosol | 3.5.1.6 | - | -
Deoxycytidine aminohydrolase | H2O + H+ + Deoxycytidine -> NH3 + Deoxyuridine | cytosol | 3.5.4.14, 3.5.4.5 | - | -
ATP:deoxyuridine 5'-phosphotransferase | ATP + Deoxyuridine -> ADP + dUMP | cytosol | 2.7.1.21 | - | -
5'-nucleotidase (dUMP) | H2O + dUMP -> Phosphate + H+ + Deoxyuridine | cytosol | 3.1.3.5, 3.1.3.5 | - | -
5,6-Dihydrothymine amidohydrolase | H2O + Dihydrothymine -> H+ + 3-Ureidoisobutyrate | cytosol | 3.5.2.2 | - | -
3-Ureidoisobutyrate amidohydrolase | H2O + 2 H+ + 3-Ureidoisobutyrate -> CO2 + NH3 + 3-Aminoisobutanoate | cytosol | 3.5.1.6 | - | -
ATP:pseudouridine 5'-phosphotransferase | ATP + Pseudouridine -> ADP + Pseudouridine 5'-phosphate | cytosol | 2.7.1.83 | - | -
Ribonucleotide reductase: UTP | UTP + trdrd -> H2O + dUTP + trdox | cytosol | 1.17.4.2 | - | -
dUTP nucleotidohydrolase | H2O + dUTP -> PPi + dUMP | cytosol | 3.6.1.19, 3.6.1.23 | - | -
TRDR | NADP + trdrd -> NADPH + H+ + trdox | cytosol | 1.6.4.5, 1.8.1.9 | - | -
2'-Deoxyuridine 5'-diphosphate:oxidized-thioredoxin | UDP + trdrd -> H2O + dUDP + trdox | cytosol | 1.17.4.1 | - | -

Subsystem: Pyrimidine metabolism